# Folate biosynthesis - Bombus bifarius (two-form bumblebee)
KEGG pathway bbif00790
Organism: Bombus bifarius (two-form bumblebee) (Eukaryotes > Animals > Insects > Hymenoptera)
The steps and any description are KEGG's general ones. This genome's genes are matched to them by orthology.
Class: Metabolism > Metabolism of cofactors and vitamins

## Tetrahydrobiopterin biosynthesis, GTP => BH4 (module M00842, complete in this genome)
1. GTP => Formamidopyrimidine nucleoside triphosphate. GTP + H2O <=> Formamidopyrimidine nucleoside triphosphate (R00428, EC 3.5.4.16). Catalysed by GTP cyclohydrolase IA: Pu (117206731).
2. Formamidopyrimidine nucleoside triphosphate => 2,5-Diaminopyrimidine nucleoside triphosphate. Formamidopyrimidine nucleoside triphosphate + H2O <=> 2,5-Diaminopyrimidine nucleoside triphosphate + Formate (R05046, EC 3.5.4.16). Catalysed by GTP cyclohydrolase IA: Pu.
3. 2,5-Diaminopyrimidine nucleoside triphosphate <=> 2,5-Diamino-6-(5'-triphosphoryl-3',4'-trihydroxy-2'-oxopentyl)-amino-4-oxopyrimidine (R05048, EC 3.5.4.16). Catalysed by GTP cyclohydrolase IA: Pu.
4. 2,5-Diamino-6-(5'-triphosphoryl-3',4'-trihydroxy-2'-oxopentyl)-amino-4-oxopyrimidine => 7,8-Dihydroneopterin 3'-triphosphate. 7,8-Dihydroneopterin 3'-triphosphate + H2O <=> 2,5-Diamino-6-(5'-triphosphoryl-3',4'-trihydroxy-2'-oxopentyl)-amino-4-oxopyrimidine (R04639, EC 3.5.4.16). Catalysed by GTP cyclohydrolase IA: Pu.
5. 7,8-Dihydroneopterin 3'-triphosphate => 6-Pyruvoyltetrahydropterin. 7,8-Dihydroneopterin 3'-triphosphate <=> 6-Pyruvoyltetrahydropterin + Triphosphate (R04286, EC 4.2.3.12). Catalysed by 6-pyruvoyltetrahydropterin/6-carboxytetrahydropterin synthase: purple (117212411).
6. 6-Pyruvoyltetrahydropterin => Tetrahydrobiopterin. Tetrahydrobiopterin + 2 NADP+ <=> 6-Pyruvoyltetrahydropterin + 2 NADPH + 2 H+ (R08208, EC 1.1.1.153). Catalysed by sepiapterin reductase: Sptr (117210063).

## Molybdenum cofactor biosynthesis, GTP => molybdenum cofactor (module M00880, complete in this genome)
1. GTP => (8S)-3',8-Cyclo-7,8-dihydroguanosine 5'-triphosphate. GTP + S-Adenosyl-L-methionine + Reduced acceptor <=> (8S)-3',8-Cyclo-7,8-dihydroguanosine 5'-triphosphate + 5'-Deoxyadenosine + L-Methionine + Acceptor (R09394, EC 4.1.99.22). Catalysed by GTP 3',8-cyclase / cyclic pyranopterin monophosphate synthase: Mocs1 (117212243).
2. (8S)-3',8-Cyclo-7,8-dihydroguanosine 5'-triphosphate => Precursor Z. (8S)-3',8-Cyclo-7,8-dihydroguanosine 5'-triphosphate + H2O <=> Precursor Z + Diphosphate (R11372, EC 4.6.1.17). Catalysed by GTP 3',8-cyclase / cyclic pyranopterin monophosphate synthase: Mocs1.
3. Precursor Z => Molybdopterin. Precursor Z + 2 Thiocarboxy-[sulfur-carrier protein] <=> Molybdopterin + 2 Sulfur-carrier protein (R09395, EC 2.8.1.12). Catalysed by molybdopterin synthase catalytic subunit: Mocs2B (117207598).
4. Molybdopterin => Adenylated molybdopterin. ATP + Molybdopterin <=> Diphosphate + Adenylated molybdopterin (R09726, EC 2.7.7.75). Catalysed by gephyrin: cin (117211000).
5. Adenylated molybdopterin => Molybdoenzyme molybdenum cofactor. Adenylated molybdopterin + Molybdate <=> Molybdoenzyme molybdenum cofactor + AMP + H2O (R09735, EC 2.10.1.1). Catalysed by gephyrin: cin.

## Tetrahydrofolate biosynthesis, GTP => THF (module M00126, partly present)
1. GTP => Formamidopyrimidine nucleoside triphosphate. Reaction R00428 (Pu), as in step 1 of module M00842.
2. Formamidopyrimidine nucleoside triphosphate => 2,5-Diaminopyrimidine nucleoside triphosphate. Reaction R05046 (Pu), as in step 2 of module M00842.
3. 2,5-Diaminopyrimidine nucleoside triphosphate => 2,5-Diamino-6-(5'-triphosphoryl-3',4'-trihydroxy-2'-oxopentyl)-amino-4-oxopyrimidine. Reaction R05048 (Pu), as in step 3 of module M00842.
4. 2,5-Diamino-6-(5'-triphosphoryl-3',4'-trihydroxy-2'-oxopentyl)-amino-4-oxopyrimidine => 7,8-Dihydroneopterin 3'-triphosphate. Reaction R04639 (Pu), as in step 4 of module M00842.
5. 7,8-Dihydroneopterin 3'-triphosphate => Dihydroneopterin phosphate. Reaction R04638. No gene is listed for this step.
6. Dihydroneopterin phosphate => 7,8-Dihydroneopterin. Reaction R04621. No gene is listed for this step.
* Alternative to steps 5-6: 7,8-Dihydroneopterin 3'-triphosphate => 7,8-Dihydroneopterin. 7,8-Dihydroneopterin 3'-triphosphate + 3 H2O <=> 7,8-Dihydroneopterin + 3 Orthophosphate (R04620, EC 3.1.3.1). Catalysed by alkaline phosphatase: 117208378, 117208504, 117208724.
7. 7,8-Dihydroneopterin => 6-(Hydroxymethyl)-7,8-dihydropterin. Reaction R03504. No gene is listed for this step.
8. 6-(Hydroxymethyl)-7,8-dihydropterin => 6-Hydroxymethyl-7,8-dihydropterin diphosphate. Reaction R03503. No gene is listed for this step.
9. From the product of step 7: 6-(Hydroxymethyl)-7,8-dihydropterin => Dihydropteroate. Reaction R03066. No gene is listed for this step.
10. From the product of step 8: 6-Hydroxymethyl-7,8-dihydropterin diphosphate => Dihydropteroate. Reaction R03067. No gene is listed for this step.
11. Dihydropteroate => Dihydrofolate. ATP + Dihydropteroate + L-Glutamate <=> ADP + Orthophosphate + Dihydrofolate (R02237, EC 6.3.2.17). Catalysed by folylpolyglutamate synthase: Fpgs1 (117205928).
12. Dihydrofolate <=> Tetrahydrofolate. Tetrahydrofolate + NAD+ <=> Dihydrofolate + NADH + H+ (R00936, EC 1.5.1.3). Catalysed by dihydrofolate reductase: Dhfr (117216519). Alternatively: Tetrahydrofolate + NADP+ <=> Dihydrofolate + NADPH + H+ (R00939, EC 1.5.1.3). Catalysed by dihydrofolate reductase: Dhfr.

## Further reactions
* 7,8-Dihydroneopterin 3'-triphosphate => 6-Carboxy-5,6,7,8-tetrahydropterin. 7,8-Dihydroneopterin 3'-triphosphate + H2O <=> 6-Carboxy-5,6,7,8-tetrahydropterin + Acetaldehyde + Triphosphate (R09959, EC 4.1.2.50). Catalysed by 6-pyruvoyltetrahydropterin/6-carboxytetrahydropterin synthase: purple.
* Dihydrofolate <=> Folate. Dihydrofolate + NAD+ <=> Folate + NADH + H+ (R02235, EC 1.5.1.3). Catalysed by dihydrofolate reductase: Dhfr.
* Folate => Tetrahydrofolate. Tetrahydrofolate + 2 NAD+ <=> Folate + 2 NADH + 2 H+ (R00937, EC 1.5.1.3). Catalysed by dihydrofolate reductase: Dhfr.
* Tetrahydrofolate <=> THF-L-glutamate. ATP + Tetrahydrofolate + L-Glutamate <=> ADP + Orthophosphate + THF-L-glutamate (R00942, EC 6.3.2.17). Catalysed by folylpolyglutamate synthase: Fpgs1.
* Folate => Tetrahydrofolate. Tetrahydrofolate + 2 NADP+ <=> Folate + 2 NADPH + 2 H+ (R00940, EC 1.5.1.3). Catalysed by dihydrofolate reductase: Dhfr.
* Dihydrofolate <=> Folate. Dihydrofolate + NADP+ <=> Folate + NADPH + H+ (R02236, EC 1.5.1.3). Catalysed by dihydrofolate reductase: Dhfr.
* 6-Pyruvoyltetrahydropterin => Pyrimidodiazepine. Pyrimidodiazepine + Glutathione disulfide + H2O <=> 6-Pyruvoyltetrahydropterin + 2 Glutathione (R03984, EC 1.5.4.1). Catalysed by pyrimidodiazepine synthase: 117211745.
* 6-Pyruvoyltetrahydropterin => 6-Lactoyl-5,6,7,8-tetrahydropterin. 6-Lactoyl-5,6,7,8-tetrahydropterin + NADP+ <=> 6-Pyruvoyltetrahydropterin + NADPH + H+ (R04285, EC 1.1.1.184, 1.1.1.21). Catalysed by aldehyde reductase: 117214809, 117214834, 117214843; carbonyl reductase 1: 117205298.
* 6-Lactoyl-5,6,7,8-tetrahydropterin => Tetrahydrobiopterin. Tetrahydrobiopterin + NADP+ <=> 6-Lactoyl-5,6,7,8-tetrahydropterin + NADPH + H+ (R01813, EC 1.1.1.153). Catalysed by sepiapterin reductase: Sptr.
* Tetrahydrobiopterin => 4a-Hydroxytetrahydrobiopterin. L-Phenylalanine + Tetrahydrobiopterin + Oxygen <=> L-Tyrosine + 4a-Hydroxytetrahydrobiopterin (R07211, EC 1.14.16.1). Catalysed by phenylalanine-4-hydroxylase: Hn (117207864).
* 4a-Hydroxytetrahydrobiopterin => Dihydrobiopterin. 4a-Hydroxytetrahydrobiopterin <=> Dihydrobiopterin + H2O (R04734, EC 4.2.1.96). Catalysed by 4a-hydroxytetrahydrobiopterin dehydratase: Pcd (117206328).
* Dihydrobiopterin <=> Tetrahydrobiopterin. Dihydrobiopterin + NADH + H+ <=> Tetrahydrobiopterin + NAD+ (R01793, EC 1.5.1.34). Catalysed by dihydropteridine reductase: Dhpr (117215063).
* Tetrahydrobiopterin => 4a-Hydroxytetrahydrobiopterin. L-Tyrosine + Tetrahydrobiopterin + Oxygen <=> 3,4-Dihydroxy-L-phenylalanine + 4a-Hydroxytetrahydrobiopterin (R07212, EC 1.14.16.2). Catalysed by tyrosine 3-monooxygenase: ple (117213312).
* Tetrahydrobiopterin => 4a-Hydroxytetrahydrobiopterin. L-Tryptophan + Tetrahydrobiopterin + Oxygen <=> 5-Hydroxy-L-tryptophan + 4a-Hydroxytetrahydrobiopterin (R07213, EC 1.14.16.4). Catalysed by tryptophan 5-monooxygenase: Trhn (117204398).
* Dihydrobiopterin <=> Tetrahydrobiopterin. Dihydrobiopterin + NADPH + H+ <=> Tetrahydrobiopterin + NADP+ (R01794, EC 1.5.1.34). Catalysed by dihydropteridine reductase: Dhpr.
* 7,8-Dihydrobiopterin => Tetrahydrobiopterin. Tetrahydrobiopterin + NADP+ <=> 7,8-Dihydrobiopterin + NADPH + H+ (R11765, EC 1.5.1.3). Catalysed by dihydrofolate reductase: Dhfr.
* Sepiapterin => 7,8-Dihydrobiopterin. 7,8-Dihydrobiopterin + NADP+ <=> Sepiapterin + NADPH + H+ (R02975, EC 1.1.1.153, 1.1.1.184). Catalysed by sepiapterin reductase: Sptr; carbonyl reductase 1: 117205298.
* 6-Pyruvoyltetrahydropterin => 6-(1'-Hydroxy-2'-oxopropyl)-tetrahydropterin. 6-(1'-Hydroxy-2'-oxopropyl)-tetrahydropterin + NADP+ <=> 6-Pyruvoyltetrahydropterin + NADPH + H+ (R11763, EC 1.1.1.153). Catalysed by sepiapterin reductase: Sptr.
* 6-(1'-Hydroxy-2'-oxopropyl)-tetrahydropterin => Tetrahydrobiopterin. Tetrahydrobiopterin + NADP+ <=> 6-(1'-Hydroxy-2'-oxopropyl)-tetrahydropterin + NADPH + H+ (R11764, EC 1.1.1.21). Catalysed by aldehyde reductase: 117214809, 117214834, 117214843.
* Molybdoenzyme molybdenum cofactor => Thio-molybdenum cofactor. Molybdoenzyme molybdenum cofactor + L-Cysteine + Reduced acceptor + H+ <=> Thio-molybdenum cofactor + L-Alanine + H2O + Acceptor (R11583, EC 2.8.1.9). Catalysed by molybdenum cofactor sulfurtransferase: mal (117215784).
* THF-polyglutamate <=> THF-polyglutamate. ATP + THF-polyglutamate(n) + L-Glutamate <=> ADP + Orthophosphate + THF-polyglutamate(n+1) (R04241, EC 6.3.2.17). Catalysed by folylpolyglutamate synthase: Fpgs1.
* THF-polyglutamate => Tetrahydrofolate. THF-polyglutamate + (n-1) H2O <=> Tetrahydrofolate + (n-1) L-Glutamate (R04242, EC 3.4.19.9). Catalysed by gamma-glutamyl hydrolase: 117214380.

## Modules complete in this genome
* Tetrahydrobiopterin biosynthesis, GTP => BH4 (M00842)
* Molybdenum cofactor biosynthesis, GTP => molybdenum cofactor (M00880)
